IMP biosynthesis via de novo pathway in Pluvianellus socialis

Class: Purine metabolism. Proteins placed by automatic annotation (unreviewed entries).

Sub-pathway: 5-amino-1-(5-phospho-D-ribosyl)imidazole from N(2)-formyl-N(1)-(5-phospho-D-ribosyl)glycinamide
Step 2 of 2: phosphoribosylformylglycinamidine cyclo-ligase (EC 6.3.3.1); phosphoribosylamine--glycine ligase (EC 6.3.4.13); phosphoribosylglycinamide formyltransferase 1 (EC 2.1.2.2). Genes: Gart_1 (PLUSOC_R03899, A0A7L3DIU4)
  2-formamido-N(1)-(5-O-phospho-beta-D-ribosyl)acetamidine + ATP = 5-amino-1-(5-phospho-beta-D-ribosyl)imidazole + ADP + phosphate + H(+) [RHEA:23032]
  5-phospho-beta-D-ribosylamine + glycine + ATP = N(1)-(5-phospho-beta-D-ribosyl)glycinamide + ADP + phosphate + H(+) [RHEA:17453]
  N(1)-(5-phospho-beta-D-ribosyl)glycinamide + (6R)-10-formyltetrahydrofolate = N(2)-formyl-N(1)-(5-phospho-beta-D-ribosyl)glycinamide + (6S)-5,6,7,8-tetrahydrofolate + H(+) [RHEA:15053]

Sub-pathway: 5-amino-1-(5-phospho-D-ribosyl)imidazole-4-carboxamide from 5-amino-1-(5-phospho-D-ribosyl)imidazole-4-carboxylate
Step 2 of 2: adenylosuccinate lyase (EC 4.3.2.2). Genes: Adsl (PLUSOC_R00390, A0A7L3DEZ4)
  (2S)-2-[5-amino-1-(5-phospho-beta-D-ribosyl)imidazole-4-carboxamido]succinate = 5-amino-1-(5-phospho-beta-D-ribosyl)imidazole-4-carboxamide + fumarate [RHEA:23920]
  N(6)-(1,2-dicarboxyethyl)-AMP = fumarate + AMP [RHEA:16853]

Sub-pathway: IMP from 5-formamido-1-(5-phospho-D-ribosyl)imidazole-4-carboxamide
Step 1 of 1: IMP cyclohydrolase (EC 3.5.4.10); phosphoribosylaminoimidazolecarboxamide formyltransferase (EC 2.1.2.3). Genes: Atic (PLUSOC_R09551, A0A7L3CQJ3)
  IMP + H2O = 5-formamido-1-(5-phospho-D-ribosyl)imidazole-4-carboxamide [RHEA:18445]
  (6R)-10-formyltetrahydrofolate + 5-amino-1-(5-phospho-beta-D-ribosyl)imidazole-4-carboxamide = 5-formamido-1-(5-phospho-D-ribosyl)imidazole-4-carboxamide + (6S)-5,6,7,8-tetrahydrofolate [RHEA:22192]
  10-formyldihydrofolate + 5-amino-1-(5-phospho-beta-D-ribosyl)imidazole-4-carboxamide = 5-formamido-1-(5-phospho-D-ribosyl)imidazole-4-carboxamide + 7,8-dihydrofolate [RHEA:59144]

Not placed at a step:
Other members. Genes: Airc (PLUSOC_R10371, A0A7L3CZI9)
